Removal of superoxide radicals

Organism: Sesamum indicum
Source: Plant Reactome R-SIN-1119403

Inferred computationally, by protein orthology, from the curated rice pathway; names of forms and residue numbers follow that pathway's proteins.

Part of: Reactive oxygen species (ROS) homeostasis

Steps, following the curated links (steps without a link are placed after those that make their inputs):

1. Superoxide dismutase cytosol
Equation: H+ + O2.- → O2 + H2O2
Takes place in: cytosol
Catalysed by: Homologues of copper/zinc superoxide dismutase, superoxide dismutase copper chaperone activity
Where:
  O2.- = superoxide
  Homologues of copper/zinc superoxide dismutase = any of SIN_1016266, SIN_1010129
Next: step 2

2. Catalase cytosol
Equation: 2 H2O2 → H2O + O2
Takes place in: cytosol
Catalysed by: catalase cytosol
Where:
  catalase cytosol = any of SIN_1024510, SIN_1014654

3. Superoxide dismutase mt
Equation: H+ + O2.- → O2 + H2O2
Takes place in: mitochondrial matrix
Catalysed by: Homologues of superoxide dismutase [mitochondrion]
Where:
  Homologues of superoxide dismutase = any of LOC105160801, SOD
Follows, from another pathway: RBOHs generate superoxide from oxygen during respiration in the mitochondria (in Generation of superoxide radicals)

4. Superoxide dismutase plastid
Equation: 2 H+ [plastid stroma] + O2.- [plastid stroma] → H2O2 [plastid stroma] + O2 [plastid]
Catalysed by: SIN_1010491 [plastid], superoxide dismutase activity (EC 1.15.1.1)
Follows, from another pathway: RBOH generate superoxide from oxygen in plastid (in Generation of superoxide radicals)
Leads on, in another pathway, to: Removal of superoxide radicals

Members (7): LOC105160801, SIN_1010129, SIN_1010491, SIN_1014654, SIN_1016266, SIN_1024510, SOD